# Coenzyme metabolism > tetrahydrofolate synthesis > pterin synthesis > dihydroneopterin aldolase

Organism: Arabidopsis thaliana
Source: MapMan bin assignment (Mercator4 X4, Ensembl Plants 39)

Genes assigned to this bin (3):
- FOLB1 (Dihydroneopterin aldolase)
- FOLB2 (Dihydroneopterin aldolase)
- FOLB3 (Dihydroneopterin aldolase)

Identifier: 7.5.2.3
Parent bin: Coenzyme metabolism > tetrahydrofolate synthesis > pterin synthesis
